CMP-3-deoxy-D-manno-octulosonate biosynthesis

Organism: Pseudomonas fluorescens SBW25
Source: PFLU216595Cyc 22.5 (computationally predicted pathway/genome database)

Identifier: PWY-1269
Synonyms: CMP-Kdo biosynthesis I
Pathway class: CMP-3-deoxy-D-manno-octulosonate Biosynthesis; CMP-sugar Biosynthesis
Part of: superpathway of lipopolysaccharide biosynthesis; superpathway of (Kdo)2-lipid A biosynthesis
Linked pathways: CMP-3-deoxy-β-D-manno-octulosonate -> Kdo transfer to lipid IVA I
Evidence: computational

Reaction steps:
1. D-ribulose 5-phosphate => aldehydo-D-arabinose 5-phosphate (EC 5.3.1.13; DARAB5PISOM-RXN)
   enzyme: D-arabinose 5-phosphate isomerase, encoded by PFLU_RS04425
2. aldehydo-D-arabinose 5-phosphate <=> D-arabinofuranose 5-phosphate (RXN-16804; spontaneous)
3. D-arabinofuranose 5-phosphate + H2O + phosphoenolpyruvate => 3-deoxy-D-manno-octulosonate 8-phosphate + phosphate (EC 2.5.1.55; KDO-8PSYNTH-RXN)
   enzyme: 2-dehydro-3-deoxyphosphooctonate aldolase, encoded by PFLU_RS06370
4. 3-deoxy-D-manno-octulosonate 8-phosphate + H2O => 3-deoxy-α-D-manno-2-octulosonate + phosphate (EC 3.1.3.45; KDO-8PPHOSPHAT-RXN)
   enzyme: 3-deoxy-D-manno-octulosonate 8-phosphate phosphatase, encoded by PFLU_RS04420
5. 3-deoxy-α-D-manno-2-octulosonate + CTP => CMP-3-deoxy-β-D-manno-octulosonate + diphosphate (EC 2.7.7.38; CPM-KDOSYNTH-RXN)
   enzyme: 3-deoxy-manno-octulosonate cytidylyltransferase, encoded by PFLU_RS18375

Genes (4): PFLU_RS04425, PFLU_RS06370, PFLU_RS04420, PFLU_RS18375
